RNA biosynthesis > DNA-dependent RNA polymerase (Pol) complexes > Pol V catalytic components > subunit 2
Oryza sativa ssp. indica, MapMan bin assignment (PLAZA 5.0)

Identifier: 15.1.5.2
Parent bin: RNA biosynthesis > DNA-dependent RNA polymerase (Pol) complexes > Pol V catalytic components

Genes assigned to this bin (1):
- OsR498G0409355500.01
